EMBL GEMs Elioraea tepidiphila DSM 17972: Histidine metabolism
Organism: Elioraea tepidiphila DSM 17972
15 reactions and 18 genes.
The model file names no subsystems; reactions are grouped by the subsystem or pathway that their identifiers have in BiGG, VMH, KEGG or MetaCyc, so a group may be only a fragment of its pathway.

1. Allantoate amidinohydrolase  reversible (ALLTAHr), EC 3.5.3.4
   Allantoate + H2O ⇌ (-)-Ureidoglycolate + Urea  (cytosol)
   Genes: WP_019012945.1

2. FORGLUIH, EC 3.5.3.13
   2 H+ + H2O + N-Formimidoyl-L-glutamate → Ammonia + N-Formyl-L-glutamate  (cytosol)
   Genes: WP_019016100.1

3. N-Formyl-L-glutamate amidohydrolase (NFORGLUAH), EC 3.5.1.68
   H2O + N-Formyl-L-glutamate → Formate + L-Glutamate + 2 H+  (cytosol)
   Genes: WP_019015191.1

4. Histidinol-phosphate transaminase (HSTPT), EC 2.6.1.9
   L-Glutamate + 3-(Imidazol-4-yl)-2-oxopropyl phosphate → 2-Oxoglutarate + L-Histidinol phosphate  (cytosol)
   Genes: WP_019013228.1

5. Histidinol-phosphatase (HISTP), EC 3.1.3.15
   H2O + L-Histidinol phosphate → L-Histidinol + Phosphate  (cytosol)
   Genes: WP_026299440.1

6. Histidinol dehydrogenase (HISTD), EC 1.1.1.23
   H2O + L-Histidinol + 2 Nicotinamide adenine dinucleotide → 3 H+ + L-Histidine + 2 Nicotinamide adenine dinucleotide - reduced  (cytosol)
   Genes: WP_019015389.1 or WP_019015412.1

7. Histidase r (HISDr), EC 4.3.1.3
   L-Histidine → Ammonium + Urocanate  (cytosol)
   Genes: WP_051089424.1

8. Urocanase (URCN), EC 4.2.1.49
   H2O + Urocanate → 4-Imidazolone-5-propanoate  (cytosol)
   Genes: WP_026299687.1

9. Phosphoribosylpyrophosphate synthetase (PRPPS), EC 2.7.6.1
   ATP + Alpha-D-Ribose 5-phosphate ⇌ AMP + H+ + 5-Phospho-alpha-D-ribose 1-diphosphate  (cytosol)
   Genes: WP_019013034.1 or WP_019014550.1

10. ATP phosphoribosyltransferase (ATPPRT), EC 2.4.2.17
   ATP + 5-Phospho-alpha-D-ribose 1-diphosphate → Diphosphate + 1-(5-Phosphoribosyl)-ATP  (cytosol)
   Genes: WP_019015390.1

11. Phosphoribosyl-ATP pyrophosphatase (PRATPP), EC 3.6.1.31
   H2O + 1-(5-Phosphoribosyl)-ATP → H+ + Diphosphate + 1-(5-Phosphoribosyl)-AMP  (cytosol)
   Genes: WP_019014404.1

12. Phosphoribosyl-AMP cyclohydrolase (PRAMPC), EC 3.5.4.19
   H2O + 1-(5-Phosphoribosyl)-AMP → 1-(5-Phosphoribosyl)-5-[(5-phosphoribosylamino)methylideneamino]imidazole-4-carboxamide  (cytosol)
   Genes: WP_019015489.1

13. 1-(5-phosphoribosyl)-5-[(5-phosphoribosylamino)methylideneamino)imidazole-4-carboxamide isomerase (PRMICI), EC 5.3.1.16
   1-(5-Phosphoribosyl)-5-[(5-phosphoribosylamino)methylideneamino]imidazole-4-carboxamide ⇌ 5-[(5-phospho-1-deoxyribulos-1-ylamino)methylideneamino]-1-(5-phosphoribosyl)imidazole-4-carboxamide  (cytosol)
   Genes: WP_019014488.1

14. Imidazole-glycerol-3-phosphate synthase (IG3PS), EC 4.1.3.-
   L-Glutamine + 5-[(5-phospho-1-deoxyribulos-1-ylamino)methylideneamino]-1-(5-phosphoribosyl)imidazole-4-carboxamide → 5-Amino-1-(5-Phospho-D-ribosyl)imidazole-4-carboxamide + D-erythro-1-(Imidazol-4-yl)glycerol 3-phosphate + L-Glutamate + H+  (cytosol)
   Genes: WP_019014405.1 or (WP_019014405.1 and WP_019014490.1)

15. Imidazoleglycerol-phosphate dehydratase (IGPDH), EC 4.2.1.19
   D-erythro-1-(Imidazol-4-yl)glycerol 3-phosphate → H2O + 3-(Imidazol-4-yl)-2-oxopropyl phosphate  (cytosol)
   Genes: WP_019014492.1

Genes: WP_019012945.1, WP_019015390.1, WP_019016100.1, WP_051089424.1, WP_019015389.1, WP_019015412.1, WP_026299440.1, WP_019013228.1, WP_019014405.1, WP_019014490.1, WP_019014492.1, WP_019015191.1, WP_019015489.1, WP_019014404.1, WP_019014488.1, WP_019013034.1, WP_019014550.1, WP_026299687.1